# Lysine degradation - Budorcas taxicolor (takin)
KEGG pathway btax00310
Organism: Budorcas taxicolor (takin) (Eukaryotes > Animals > Mammals > Artiodactyla)
The steps and any description are KEGG's general ones. This genome's genes are matched to them by orthology.
Class: Metabolism > Amino acid metabolism

[Lysine degradation, lysine => saccharopine => acetoacetyl-CoA (module M00032, complete in this genome)]
1) L-Lysine => N6-(L-1,3-Dicarboxypropyl)-L-lysine. N6-(L-1,3-Dicarboxypropyl)-L-lysine + NADP+ + H2O <=> L-Lysine + 2-Oxoglutarate + NADPH + H+ (R00716, EC 1.5.1.8). Catalysed by alpha-aminoadipic semialdehyde synthase: AASS (128046624).
2) N6-(L-1,3-Dicarboxypropyl)-L-lysine <=> L-2-Aminoadipate 6-semialdehyde. N6-(L-1,3-Dicarboxypropyl)-L-lysine + NAD+ + H2O <=> L-Glutamate + L-2-Aminoadipate 6-semialdehyde + NADH + H+ (R02313, EC 1.5.1.9). Catalysed by alpha-aminoadipic semialdehyde synthase: AASS.
3) L-2-Aminoadipate 6-semialdehyde => L-2-Aminoadipate. L-2-Aminoadipate 6-semialdehyde + NAD+ + H2O <=> L-2-Aminoadipate + NADH + H+ (R03102, EC 1.2.1.31). Catalysed by aldehyde dehydrogenase family 7 member A1: ALDH7A1 (128050616). Alternatively: L-2-Aminoadipate 6-semialdehyde + NADP+ + H2O <=> L-2-Aminoadipate + NADPH + H+ (R03103, EC 1.2.1.31). Catalysed by aldehyde dehydrogenase family 7 member A1: ALDH7A1.
4) L-2-Aminoadipate <=> 2-Oxoadipate. L-2-Aminoadipate + 2-Oxoglutarate <=> 2-Oxoadipate + L-Glutamate (R01939, EC 2.6.1.39). Catalysed by kynurenine/2-aminoadipate aminotransferase: AADAT (128052278).
5) 2-Oxoadipate + Enzyme N6-(lipoyl)lysine => [Dihydrolipoyllysine-residue succinyltransferase] S-glutaryldihydrolipoyllysine. 2-Oxoadipate + Enzyme N6-(lipoyl)lysine <=> [Dihydrolipoyllysine-residue succinyltransferase] S-glutaryldihydrolipoyllysine + CO2 (R01940, EC 1.2.4.-). Catalysed by 2-oxoadipate dehydrogenase E1 component: DHTKD1 (128058625). Alternatively: 2-Oxoadipate + Thiamin diphosphate <=> 4-Carboxy-1-hydroxybutyryl-ThPP + CO2 (R13166, EC 1.2.4.-). Catalysed by 2-oxoadipate dehydrogenase E1 component: DHTKD1. Then: 4-Carboxy-1-hydroxybutyryl-ThPP + Enzyme N6-(lipoyl)lysine <=> [Dihydrolipoyllysine-residue succinyltransferase] S-glutaryldihydrolipoyllysine + Thiamin diphosphate (R13167, EC 1.2.4.-). Catalysed by 2-oxoadipate dehydrogenase E1 component: DHTKD1.
6) [Dihydrolipoyllysine-residue succinyltransferase] S-glutaryldihydrolipoyllysine => Glutaryl-CoA. Glutaryl-CoA + Enzyme N6-(dihydrolipoyl)lysine <=> CoA + [Dihydrolipoyllysine-residue succinyltransferase] S-glutaryldihydrolipoyllysine (R02571, EC 2.3.1.61). Catalysed by 2-oxoglutarate dehydrogenase E2 component (dihydrolipoamide succinyltransferase): DLST (128054099).
Alternative to steps 5-6: 2-Oxoadipate => Glutaryl-CoA. 2-Oxoadipate + CoA + NAD+ <=> Glutaryl-CoA + CO2 + NADH + H+ (R01933, EC 1.2.1.-). Catalysed by dihydrolipoyl dehydrogenase: DLD (128046237); 2-oxoglutarate dehydrogenase E2 component (dihydrolipoamide succinyltransferase): DLST; 2-oxoadipate dehydrogenase E1 component: DHTKD1.
7) New starting compound: Enzyme N6-(dihydrolipoyl)lysine => Enzyme N6-(lipoyl)lysine. Enzyme N6-(dihydrolipoyl)lysine + NAD+ <=> Enzyme N6-(lipoyl)lysine + NADH + H+ (R07618, EC 1.8.1.4). Catalysed by dihydrolipoyl dehydrogenase: DLD.
8) From the product of step 6: Glutaryl-CoA => Crotonoyl-CoA. Glutaryl-CoA + Electron-transferring flavoprotein <=> Crotonoyl-CoA + Reduced electron-transferring flavoprotein + CO2 (R02488, EC 1.3.8.6). Catalysed by glutaryl-CoA dehydrogenase: GCDH (128050790).
9) Crotonoyl-CoA => (S)-3-Hydroxybutanoyl-CoA. (S)-3-Hydroxybutanoyl-CoA <=> Crotonoyl-CoA + H2O (R03026, EC 4.2.1.17). Catalysed by enoyl-CoA hydratase: ECHS1 (128067731); enoyl-CoA hydratase / 3-hydroxyacyl-CoA dehydrogenase / 3,2-trans-enoyl-CoA isomerase: EHHADH (128054724); enoyl-CoA hydratase / long-chain 3-hydroxyacyl-CoA dehydrogenase: HADHA (128055273).
10) (S)-3-Hydroxybutanoyl-CoA <=> Acetoacetyl-CoA. (S)-3-Hydroxybutanoyl-CoA + NAD+ <=> Acetoacetyl-CoA + NADH + H+ (R01975, EC 1.1.1.35). Catalysed by 3-hydroxyacyl-CoA dehydrogenase: HADH (128049456); enoyl-CoA hydratase / 3-hydroxyacyl-CoA dehydrogenase / 3,2-trans-enoyl-CoA isomerase: EHHADH.

[Further reactions]
Acetoacetyl-CoA => Acetyl-CoA. 2 Acetyl-CoA <=> CoA + Acetoacetyl-CoA (R00238, EC 2.3.1.9). Catalysed by acetyl-CoA C-acetyltransferase: ACAT2 (128053045), ACAT1 (128060346), 128071422.
L-Pipecolate => (S)-2,3,4,5-Tetrahydropyridine-2-carboxylate. L-Pipecolate + Oxygen <=> (S)-2,3,4,5-Tetrahydropyridine-2-carboxylate + Hydrogen peroxide (R02204, EC 1.5.3.7). Catalysed by sarcosine oxidase / L-pipecolate oxidase: PIPOX (128065559).
Protein lysine => Procollagen 5-hydroxy-L-lysine. Protein lysine + 2-Oxoglutarate + Oxygen <=> Procollagen 5-hydroxy-L-lysine + Succinate + CO2 (R03376, EC 1.14.11.4). Catalysed by procollagen-lysine,2-oxoglutarate 5-dioxygenase 1: PLOD1 (128061172); procollagen-lysine,2-oxoglutarate 5-dioxygenase 2: PLOD2 (128046484); lysyl hydroxylase/galactosyltransferase/glucosyltransferase: PLOD3 (128062470).
Procollagen 5-hydroxy-L-lysine => 5-(D-Galactosyloxy)-L-lysine-procollagen. UDP-alpha-D-galactose + Procollagen 5-hydroxy-L-lysine <=> UDP + 5-(D-Galactosyloxy)-L-lysine-procollagen (R03380, EC 2.4.1.50). Catalysed by collagen beta-1,O-galactosyltransferase: COLGALT1 (128051109), COLGALT2 (128061363); lysyl hydroxylase/galactosyltransferase/glucosyltransferase: PLOD3.
L-Hydroxylysine => 5-Phosphooxy-L-lysine. GTP + L-Hydroxylysine <=> GDP + 5-Phosphooxy-L-lysine (R03378, EC 2.7.1.81). Catalysed by hydroxylysine kinase: HYKK (128066730).
5-Phosphooxy-L-lysine => L-2-Aminoadipate 6-semialdehyde. 5-Phosphooxy-L-lysine + H2O <=> L-2-Aminoadipate 6-semialdehyde + Ammonia + Orthophosphate (R10270, EC 4.2.3.134). Catalysed by 5-phosphonooxy-L-lysine phospho-lyase: PHYKPL (128050266).
Protein lysine => Protein N6-methyl-L-lysine. Protein lysine + S-Adenosyl-L-methionine <=> Protein N6-methyl-L-lysine + S-Adenosyl-L-homocysteine (R03875, EC 2.1.1.354, 2.1.1.355, 2.1.1.356, 2.1.1.357, 2.1.1.359, 2.1.1.360, 2.1.1.361, 2.1.1.364, 2.1.1.367, 2.1.1.370, 2.1.1.371, 2.1.1.60). Catalysed by [histone H3]-lysine9 N-methyltransferase (ecotropic virus integration site 1 protein): MECOM (128045496); [histone H3]-lysine4 N-trimethyltransferase ASH1L: ASH1L (128044530); [histone H3]-lysine4 N-trimethyltransferase MLL1: KMT2A (128060105); [histone H3]-lysine4 N-trimethyltransferase MLL2: KMT2D (128048807); [histone H3]-lysine4 N-trimethyltransferase MLL3: KMT2C (128046722); [histone H3]-lysine4 N-trimethyltransferase MLL5: KMT2E (128046444); [histone H3]-lysine9 N-trimethyltransferase SUV39H: SUV39H2 (128058674), SUV39H1 (128069954); [histone H3]-lysine9 N-trimethyltransferase EHMT: EHMT2 (128056619), EHMT1 (128056896); [histone H3]-lysine4 N-trimethyltransferase SETD1: SETD1B (128062225), SETD1A (128068443); [histone H3]-lysine36 N-trimethyltransferase: SETD2 (128044432); [histone H3]-lysine36 N-dimethyltransferase NSD2: NSD2 (128049589); [histone H3]-lysine4 N-dimethyltransferase / [histone H3]-lysine27 N-dimethyltransferase: NSD3 (128068200); [histone H3]-lysine4/36 N-trimethyltransferase SMYD: SMYD1 (128055906), SMYD3 (128061347), SMYD2 (128061797); [histone H3]-lysine79 N-trimethyltransferase: DOT1L (128050783); [histone H4]-lysine20 N-methyltransferase SETD8: KMT5A (128062161); [histone H3]-lysine27 N-trimethyltransferase EZH2: EZH2 (128046386); [histone H3]-lysine4 N-methyltransferase: SETD7 (128062407); [histone H3]-lysine9 N-trimethyltransferase PRDM2: PRDM2 (128061216); [histone H3]-lysine36 N-dimethyltransferase SETMAR: 128046342, 128053878; [histone H3]-lysine4 N-trimethyltransferase MLL4: KMT2B (128062799); [histone H3]-lysine36 N-dimethyltransferase NSD1: NSD1 (128051481); [histone H3]-lysine27 N-trimethyltransferase EZH1: EZH1 (128064455); [histone H3]-lysine9 N-trimethyltransferase SETDB2: SETDB2 (128057866); calmodulin-lysine N-methyltransferase: CAMKMT (128056320); [histone H4]-lysine20 N-methyltransferase PRDM6: PRDM6 (128051594); [histone H3]-lysine4 N-trimethyltransferase PRDM7/9: 128052131, 128053429, 128069480, 128069676; [histone H3]-lysine9 N-methyltransferase: PRDM16 (128061337).
Protein N6-methyl-L-lysine => Protein N6,N6-dimethyl-L-lysine. S-Adenosyl-L-methionine + Protein N6-methyl-L-lysine <=> S-Adenosyl-L-homocysteine + Protein N6,N6-dimethyl-L-lysine (R04866, EC 2.1.1.354, 2.1.1.355, 2.1.1.356, 2.1.1.357, 2.1.1.359, 2.1.1.360, 2.1.1.362, 2.1.1.370, 2.1.1.371, 2.1.1.60). Catalysed by [histone H3]-lysine4 N-trimethyltransferase ASH1L: ASH1L; [histone H3]-lysine4 N-trimethyltransferase MLL1: KMT2A; [histone H3]-lysine4 N-trimethyltransferase MLL2: KMT2D; [histone H3]-lysine4 N-trimethyltransferase MLL3: KMT2C; [histone H3]-lysine4 N-trimethyltransferase MLL5: KMT2E; [histone H3]-lysine9 N-trimethyltransferase SUV39H: SUV39H2, SUV39H1; [histone H3]-lysine9 N-trimethyltransferase EHMT: EHMT2, EHMT1; [histone H3]-lysine4 N-trimethyltransferase SETD1: SETD1B, SETD1A; [histone H3]-lysine36 N-trimethyltransferase: SETD2; [histone H3]-lysine36 N-dimethyltransferase NSD2: NSD2; [histone H3]-lysine4 N-dimethyltransferase / [histone H3]-lysine27 N-dimethyltransferase: NSD3; [histone H3]-lysine4/36 N-trimethyltransferase SMYD: SMYD1, SMYD3, SMYD2; [histone H3]-lysine79 N-trimethyltransferase: DOT1L; [histone H4]-N-methyl-L-lysine20 N-methyltransferase: KMT5C (128063558), KMT5B (128068679); [histone H3]-lysine27 N-trimethyltransferase EZH2: EZH2; [histone H3]-lysine9 N-trimethyltransferase PRDM2: PRDM2; [histone H3]-lysine36 N-dimethyltransferase SETMAR: 128046342, 128053878; [histone H3]-lysine4 N-trimethyltransferase MLL4: KMT2B; [histone H3]-lysine36 N-dimethyltransferase NSD1: NSD1; [histone H3]-lysine27 N-trimethyltransferase EZH1: EZH1; [histone H3]-lysine9 N-trimethyltransferase SETDB2: SETDB2; calmodulin-lysine N-methyltransferase: CAMKMT; [histone H3]-lysine4 N-trimethyltransferase PRDM7/9: 128052131, 128053429, 128069480, 128069676.
Protein N6,N6-dimethyl-L-lysine => Protein N6,N6,N6-trimethyl-L-lysine. S-Adenosyl-L-methionine + Protein N6,N6-dimethyl-L-lysine <=> S-Adenosyl-L-homocysteine + Protein N6,N6,N6-trimethyl-L-lysine (R04867, EC 2.1.1.354, 2.1.1.355, 2.1.1.356, 2.1.1.359, 2.1.1.360, 2.1.1.366, 2.1.1.60). Catalysed by [histone H3]-lysine4 N-trimethyltransferase ASH1L: ASH1L; [histone H3]-lysine4 N-trimethyltransferase MLL1: KMT2A; [histone H3]-lysine4 N-trimethyltransferase MLL2: KMT2D; [histone H3]-lysine4 N-trimethyltransferase MLL3: KMT2C; [histone H3]-lysine4 N-trimethyltransferase MLL5: KMT2E; [histone H3]-lysine9 N-trimethyltransferase SUV39H: SUV39H2, SUV39H1; [histone H3]-lysine9 N-trimethyltransferase EHMT: EHMT2, EHMT1; [histone H3]-N6,N6-dimethyl-lysine9 N-methyltransferase: SETDB1 (128044362); [histone H3]-lysine4 N-trimethyltransferase SETD1: SETD1B, SETD1A; [histone H3]-lysine36 N-trimethyltransferase: SETD2; [histone H3]-lysine36 N-dimethyltransferase NSD2: NSD2; [histone H3]-lysine4 N-dimethyltransferase / [histone H3]-lysine27 N-dimethyltransferase: NSD3; [histone H3]-lysine4/36 N-trimethyltransferase SMYD: SMYD1, SMYD3, SMYD2; [histone H3]-lysine79 N-trimethyltransferase: DOT1L; [histone H3]-lysine27 N-trimethyltransferase EZH2: EZH2; [histone H3]-lysine9 N-trimethyltransferase PRDM2: PRDM2; [histone H3]-lysine4 N-trimethyltransferase MLL4: KMT2B; [histone H3]-lysine36 N-dimethyltransferase NSD1: NSD1; [histone H3]-lysine27 N-trimethyltransferase EZH1: EZH1; [histone H3]-lysine9 N-trimethyltransferase SETDB2: SETDB2; calmodulin-lysine N-methyltransferase: CAMKMT; [histone H3]-lysine4 N-trimethyltransferase PRDM7/9: 128052131, 128053429, 128069480, 128069676.
N6,N6,N6-Trimethyl-L-lysine => (3S)-3-Hydroxy-N6,N6,N6-trimethyl-L-lysine. N6,N6,N6-Trimethyl-L-lysine + 2-Oxoglutarate + Oxygen <=> (3S)-3-Hydroxy-N6,N6,N6-trimethyl-L-lysine + Succinate + CO2 (R03451, EC 1.14.11.8). Catalysed by trimethyllysine dioxygenase: TMLHE (128070410).
4-Trimethylammoniobutanal => 4-Trimethylammoniobutanoate. 4-Trimethylammoniobutanal + NAD+ + H2O <=> 4-Trimethylammoniobutanoate + NADH + H+ (R03283, EC 1.2.1.3, 1.2.1.47). Catalysed by aldehyde dehydrogenase (NAD+): ALDH1B1 (128052611), ALDH2 (128062043), ALDH3A2 (128064488), 128069672; aldehyde dehydrogenase family 9 member A1: ALDH9A1 (128044457), 128045524; aldehyde dehydrogenase family 7 member A1: ALDH7A1.
4-Trimethylammoniobutanoate => Carnitine. 4-Trimethylammoniobutanoate + 2-Oxoglutarate + Oxygen <=> Carnitine + Succinate + CO2 (R02397, EC 1.14.11.1). Catalysed by gamma-butyrobetaine dioxygenase: BBOX1 (128060955).

[Modules complete in this genome]
Lysine degradation, lysine => saccharopine => acetoacetyl-CoA (M00032)
